1,4-dihydroxy-2-naphthoate biosynthesis in Cellulomonas algicola

Class: Quinol/quinone metabolism. Proteins placed by automatic annotation (unreviewed entries).

Sub-pathway: 1,4-dihydroxy-2-naphthoate from chorismate
Step 4 of 7: o-succinylbenzoate synthase (EC 4.2.1.113). Genes: menC (CTKZ_36300, A0A401V575)
  (1R,6R)-6-hydroxy-2-succinyl-cyclohexa-2,4-diene-1-carboxylate = 2-succinylbenzoate + H2O [RHEA:10196]
Step 6 of 7: 1,4-dihydroxy-2-naphthoyl-CoA synthase (EC 4.1.3.36). Genes: menB (CTKZ_27440, A0A401V2P5)
  2-succinylbenzoyl-CoA + H(+) = 1,4-dihydroxy-2-naphthoyl-CoA + H2O [RHEA:26562]
